Organism: Sphingomonas psychrotolerans. Proteins placed by automatic annotation (unreviewed entries).

Sub-pathway: chorismate from D-erythrose 4-phosphate and phosphoenolpyruvate
Step 2 of 7: 3-dehydroquinate synthase (EC 4.2.3.4). Genes: aroB (CVN68_00660, A0A2K8M9X7)
  7-phospho-2-dehydro-3-deoxy-D-arabino-heptonate = 3-dehydroquinate + phosphate [RHEA:21968]
Step 3 of 7: 3-dehydroquinate dehydratase (EC 4.2.1.10). Genes: aroQ (CVN68_20945, A0A2K8MJR2)
  3-dehydroquinate = 3-dehydroshikimate + H2O [RHEA:21096]
Step 4 of 7: shikimate dehydrogenase (NADP(+)) (EC 1.1.1.25). Genes: aroE (CVN68_14990, A0A2K8MML9), aroE (CVN68_02860, A0A2K8MSC1)
  shikimate + NADP(+) = 3-dehydroshikimate + NADPH + H(+) [RHEA:17737]
Step 5 of 7: shikimate kinase (EC 2.7.1.71). Genes: aroK (CVN68_00665, A0A2K8MCJ8)
  shikimate + ATP = 3-phosphoshikimate + ADP + H(+) [RHEA:13121]
Step 6 of 7: 3-phosphoshikimate 1-carboxyvinyltransferase (EC 2.5.1.19). Genes: aroA (CVN68_21155, A0A2K8MJX9)
  3-phosphoshikimate + phosphoenolpyruvate = 5-O-(1-carboxyvinyl)-3-phosphoshikimate + phosphate [RHEA:21256]

Pathway: chorismate biosynthesis (metabolic intermediate biosynthesis) in Sphingomonas psychrotolerans.
